Organism: Chlamydomonas reinhardtii
Source: MapMan bin assignment (MapMan 3, JGI v5.5)

Subgroup 1 (1):
- CHLRE_06g259800v5 (uncharacterized protein)

MapMan bin: protein > synthesis > misc;RNA
Parent bin: protein > synthesis
Child terms with annotated genes: protein > synthesis > misc;RNA > RNA binding;RNA (1)
